1986146.3 (emmamglass/ProbioticsAndWomensHealth): Sulfur metabolism
Organism: Desulfobulbus oralis
5 reactions and 8 genes.
The model file names no subsystems; reactions are grouped by the subsystem or pathway that their identifiers have in BiGG, VMH, KEGG or MetaCyc, so a group may be only a fragment of its pathway.
The model names genes by KEGG entries, such as dap:Dacet_0572. These are probably homologs, not this organism's own genes.

1. Phosphoadenylyl-Sulfate Reductase (Thioredoxin) (rxn33736_c), EC 1.8.4.8
   3-phosphoadenylylsulfate + trdrd ⇌ Adenosine 3-5-bisphosphate + H+ + Sulfite + trdox  (cytosol)
   Genes: dap:Dacet_0572 or dfo:Dform_02023

2. alkanesulfonate, reduced-FMN:oxygen oxidoreductase (rxn07204_c), EC 1.14.14.5
   Alkanesulfonate + O2 + FMNH2 ⇌ H2O + FMN + Sulfite + RCHO  (cytosol)
   Genes: pam:PANA_1376

3. 3'-Phospho-5'-Adenylyl Sulfate 3'-Phosphohydrolase (rxn33222_c), EC 3.1.3.7
   H2O + 3-phosphoadenylylsulfate → Phosphate + APS  (cytosol)
   Genes: deo:CAY53_09605

4. Amp,Sulfite:Acceptor Oxidoreductase (Adenosine-5'-Phosphosulfate-Forming) (rxn11934_c), EC 1.8.99.2
   APS + FADH2 → Sulfite + FAD + AMP + H+  (cytosol)
   Genes: deo:CAY53_05540 or deo:CAY53_05535 or deo:CAY53_10880 or deo:CAY53_10885

5. L-Homocysteine Hydrogen-Sulfide-Lyase (Deaminating; 2-Oxobutanoate-Forming) (rxn00949_c), EC 4.4.1.2
   H2O + Homocysteine → NH3 + H+ + 2-Oxobutyrate + H2S  (cytosol)